EMBL GEMs Hymenobacter daecheongensis DSM 21074: genome-scale metabolic model of Hymenobacter daecheongensis DSM 21074
Built automatically with CarveMe from the RefSeq genome (Machado et al. 2018, PMID 30192979).

The model has 1514 reactions, 1125 metabolites and 598 genes. Metabolites by compartment: cytosol 796, periplasm 180, extracellular space 149.
The model file names no subsystems; reactions are grouped by the subsystem or pathway that their identifiers have in BiGG, VMH, KEGG or MetaCyc, so a group may be only a fragment of its pathway.

Subsystems (reactions, genes):
- Exchange and demand reactions: 149, 0
- Cell Envelope Biosynthesis: 114, 46
- Glycerophospholipid metabolism: 106, 12
- Cofactor and Prosthetic Group Biosynthesis: 104, 85
- Nucleotide Salvage Pathway: 89, 43
- Alternate Carbon Metabolism: 80, 56
- Transport, Inner Membrane: 77, 17
- Lipopolysaccharide Biosynthesis / Recycling: 73, 32
- Transport, Outer Membrane Porin: 65, 4
- Membrane Lipid Metabolism: 49, 23
- Transport: 43, 14
- Transport, extracellular: 35, 15
- Transport, Outer Membrane: 22, 5
- Purine and Pyrimidine Biosynthesis: 22, 20
- Inorganic Ion Transport and Metabolism: 22, 11
- Murein Recycling: 21, 13
- Arginine and proline metabolism: 20, 19
- Methionine Metabolism: 20, 15
- Tyrosine, Tryptophan, and Phenylalanine Metabolism: 20, 21
- Glycolysis / Gluconeogenesis: 19, 22
- Lysine metabolism: 16, 11
- Reactions with no subsystem: 15, 12
- Cysteine Metabolism: 14, 16
- Histidine metabolism: 14, 15
- Amino acids and related molecules: 12, 9
- Threonine and Lysine Metabolism: 12, 16
- Citric Acid Cycle: 11, 14
- Oxidative Phosphorylation: 11, 14
- Murein Biosynthesis: 10, 9
- Folate Metabolism: 10, 7
- Membrane Metabolism: 10, 1
- Pentose phosphate pathway: 10, 9
- Valine, leucine, and isoleucine metabolism: 9, 5
- Glycine and Serine Metabolism: 9, 11
- Alanine and Aspartate Metabolism: 8, 12
- Pyruvate metabolism: 7, 7
- Nitrogen metabolism: 7, 5
- Tyrosine metabolism: 6, 4
- Lipids: 6, 5
- Glutamate metabolism: 6, 6
- Aromatic Compounds Degradation, B Ketoadipate pathway: 5, 2
- Vitamins and Cofactor Biosynthesis: 5, 5
- Glycine, serine and threonine metabolism: 5, 1
- Anaplerotic Reactions: 5, 6
- NAD Metabolism: 5, 3
- 4 hydroxyphenylacetate catabolism: 4, 2
- Amino Acid Metabolism: 4, 3
- Sulfur metabolism: 4, 1
- Valine, leucine and isoleucine degradation: 4, 2
- Central Metabolism: 4, 7
- Glycine, serine, alanine, and threonine metabolism: 4, 3
- Riboflavin metabolism: 3, 3
- Butanoate metabolism: 3, 4
- Nucleotides and nucleic acids: 3, 2
- Lysine biosynthesis: 3, 2
- Nucleotide Metabolism: 3, 3
- TCA cycle: 3, 6
- Starch metabolism: 3, 2
- Starch and sucrose metabolism: 3, 4
- Other Amino Acid Metabolism: 3, 3
- Pyrimidine metabolism: 3, 2
- Folate biosynthesis: 3, 3
- Fatty Acid Metabolism: 3, 0
- Glyoxylate and dicarboxylate metabolism: 3, 4
- Galactose metabolism: 2, 1
- Fatty Acid Degradation: 2, 4
- Carbohydrates and related molecules: 2, 1
- cyanophycin metabolism: 2, 2
- Polyprenyl Metabolism: 2, 1
- Energy Metabolism: 2, 1
- Glucan Metabolism: 2, 2
- Methylglyoxal Metabolism: 2, 3
- Laminarine Metabolism: 2, 2
- Propanoate metabolism: 2, 4
- Biomass and maintenance functions: 2, 3
- Gluconeogenesis: 2, 1
- Respiration: 2, 1
- Pentose and glucuronate interconversions: 2, 1
- Ubiquinone and other terpenoid-quinone biosynthesis: 1, 1
- Benzoate degradation: 1, 1
- Urea cycle and metabolism of amino groups: 1, 1
- Pyruvate Met: 1, 1
- Nucleotides: 1, 1
- IMP Biosynthesis: 1, 1
- Redox Metabolism: 1, 2
- Ubiquinone Biosynthesis: 1, 1
- Phenylalanine, tyrosine and tryptophan biosynthesis: 1, 2
- beta-Alanine metabolism: 1, 0
- Alternate Carbon and Nitrogen source, Amines and Polyamines Metabolism: 1, 1
- Secondary transporters: 1, 0
- Purine metabolism: 1, 1
- UTP/CTP de novo Synthesis: 1, 1
- Phenylacetyl-CoA pathway: 1, 3
- Pyrimidine catabolism: 1, 1
- Fatty acid activation: 1, 2
- Respiratory chain: 1, 0
- Fatty acid synthesis: 1, 0
- Methane metabolism: 1, 2
- Glycolysis: 1, 2
- One carbon pool by folate: 1, 2
- Glycerolipid metabolism: 1, 2
- Glycogen Metabolism: 1, 1
- Calvin cycle/Pentose phosphate pathway: 1, 0
- Citrate cycle (TCA cycle): 1, 1
- Anaplerotic Pathway: 1, 0
- Terpenoid backbone biosynthesis: 1, 1
- 1 2 Propanediol Catabolism: 1, 1
- Inositol Metabolism: 1, 1
- Nicotinate and nicotinamide metabolism: 1, 1
- Other: 1, 0
- Nitrite metabolism: 1, 1
- Arabinogalactan biosynthesis: 1, 1
- Glutathione metabolism: 1, 0
- Aromatic Acid Breakdown: 1, 1
- Aromatic Compound degradation: 1, 0
- Phenylalanine metabolism: 1, 6
- CoA Biosynthesis: 1, 1
- Vitamin B6 metabolism: 1, 1
- Pyridoxine Metabolism: 1, 1
- Alternate Carbon source: 1, 0
- Lipopolysaccharide biosynthesis: 1, 1
- Cofactor and Prosthetic Group Metabolism: 1, 3
- Tryptophan metabolism: 1, 1

Biomass reaction Biomass reaction: 0.000215957 10-Formyltetrahydrofolate + 0.497466 L-Alanine + 0.000215957 S-Adenosyl-L-methionine + 0.286451 L-Arginine + 0.233442 L-Asparagine + 0.233442 L-Aspartate + 52.4155 ATP + 0.00504062 Calcium + 0.00504062 Chloride + 0.000557809 Coenzyme A + 9.68419e-05 Co2+ + 0.129292 CTP + 0.000686609 Cu2+ + 0.0886878 L-Cysteine + 0.0253397 DATP + 0.0261638 DCTP + 0.0261638 DGTP + 0.0253397 DTTP + 0.000215957 Flavin adenine dinucleotide oxidized + 0.00650293 Fe2+ + 0.00756142 Fe3+ + 0.254849 L-Glutamine + 0.254849 L-Glutamate + 0.59329 Glycine + 0.208303 GTP + 47.0666 H2O + 0.0917461 L-Histidine + 0.281354 L-Isoleucine + 0.189029 Potassium + 0.436303 L-Leucine + 0.332324 L-Lysine + 0.148832 L-Methionine + 0.00840103 Magnesium + 0.000215957 5,10-Methylenetetrahydrofolate + 0.000669178 Mn2+ + 9.68419e-05 Menaquinol 8 + 0.00177318 Nicotinamide adenine dinucleotide + 0.000432883 Nicotinamide adenine dinucleotide phosphate + 0.179414 L-Phenylalanine + 0.214074 L-Proline + 0.000215957 Pyridoxal 5'-phosphate + 0.000215957 Riboflavin + 0.208977 L-Serine + 0.004201 Sulfate + 0.000215957 5,6,7,8-Tetrahydrofolate + 0.000215957 Thiamine diphosphate + 0.245675 L-Threonine + 0.0550478 L-Tryptophan + 0.133541 L-Tyrosine + 0.0968419 Undecaprenyl-diphospho-N-acetylmuramoyl-(N-acetylglucosamine)-L-ala-D-glu-meso-2,6-diaminopimeloyl-D-ala-D-ala + 0.139553 UTP + 0.409798 L-Valine + 0.000330231 Zinc => 52.2462 ADP + 52.2462 H+ + 52.242 Phosphate + 0.749462 Diphosphate